AMP biosynthesis via salvage pathway in Hassallia byssoidea VB512170

Class: Purine metabolism. Proteins placed by automatic annotation (unreviewed entries).

Sub-pathway: AMP from ADP
Step 1 of 1: adenylate kinase (EC 2.7.4.3). Genes: adk (PI95_007900, A0A846H4F1), adk (PI95_008600, A0A846H5E0)
  AMP + ATP = 2 ADP [RHEA:12973]

Sub-pathway: AMP from adenine
Step 1 of 1: adenine phosphoribosyltransferase (EC 2.4.2.7). Genes: apt (PI95_005450, A0A846H610)
  AMP + diphosphate = 5-phospho-alpha-D-ribose 1-diphosphate + adenine [RHEA:16609]
